Alkane degradation in Phytopseudomonas argentinensis

Class: Hydrocarbon metabolism. Proteins placed by automatic annotation (unreviewed entries).

Other members. Genes: SAMN05216602_3122 (A0A1I3LZ82)
